Propanoyl-CoA degradation in Ramlibacter rhizophilus

Class: Metabolic intermediate metabolism. Proteins placed by automatic annotation (unreviewed entries).

Sub-pathway: succinyl-CoA from propanoyl-CoA
Step 1 of 3: propionyl-CoA carboxylase (EC 6.4.1.3). Genes: EZ242_14550 (A0A4Z0BKV6)
  propanoyl-CoA + hydrogencarbonate + ATP = (S)-methylmalonyl-CoA + ADP + phosphate + H(+) [RHEA:23720]
